Organism: Ruegeria atlantica. Proteins placed by automatic annotation (unreviewed entries).

Sub-pathway: L-alanine and anthranilate from L-kynurenine
Step 1 of 1: kynureninase (EC 3.7.1.3). Genes: kynU (RUM4293_03282, A0A0P1E6I4)
  3-hydroxy-L-kynurenine + H2O = 3-hydroxyanthranilate + L-alanine + H(+) [RHEA:25143]
  L-kynurenine + H2O = anthranilate + L-alanine + H(+) [RHEA:16813]

Pathway: L-kynurenine degradation (amino-acid degradation) in Ruegeria atlantica.
